L-histidine biosynthesis in Kutzneria kofuensis

Class: Amino-acid biosynthesis. Proteins placed by automatic annotation (unreviewed entries).

Sub-pathway: L-histidine from 5-phospho-alpha-D-ribose 1-diphosphate
Step 1 of 9: ATP phosphoribosyltransferase (EC 2.4.2.17). Genes: hisG (BJ998_006891, A0A7W9KN94)
  1-(5-phospho-beta-D-ribosyl)-ATP + diphosphate = 5-phospho-alpha-D-ribose 1-diphosphate + ATP [RHEA:18473]
Step 2 of 9: phosphoribosyl-ATP diphosphatase (EC 3.6.1.31). Genes: hisE (BJ998_006890, A0A7W9KN95)
  1-(5-phospho-beta-D-ribosyl)-ATP + H2O = 1-(5-phospho-beta-D-ribosyl)-5'-AMP + diphosphate + H(+) [RHEA:22828]
Step 3 of 9: phosphoribosyl-AMP cyclohydrolase (EC 3.5.4.19); phosphoribosyl-ATP diphosphatase (EC 3.6.1.31). Genes: hisI (BJ998_005556, A0A7W9KKS9)
  1-(5-phospho-beta-D-ribosyl)-5'-AMP + H2O = 1-(5-phospho-beta-D-ribosyl)-5-[(5-phospho-beta-D-ribosylamino)methylideneamino]imidazole-4-carboxamide [RHEA:20049]
  1-(5-phospho-beta-D-ribosyl)-ATP + H2O = 1-(5-phospho-beta-D-ribosyl)-5'-AMP + diphosphate + H(+) [RHEA:22828]
Step 4 of 9: 1-(5-phosphoribosyl)-5-[(5-phosphoribosylamino)methylideneamino]imidazole-4-carboxamide isomerase (EC 5.3.1.16). Genes: hisA (BJ998_005549, A0A7W9NJN8)
  1-(5-phospho-beta-D-ribosyl)-5-[(5-phospho-beta-D-ribosylamino)methylideneamino]imidazole-4-carboxamide = 5-[(5-phospho-1-deoxy-D-ribulos-1-ylimino)methylamino]-1-(5-phospho-beta-D-ribosyl)imidazole-4-carboxamide [RHEA:15469]
Step 5 of 9: imidazole glycerol-phosphate synthase (EC 4.3.2.10). Genes: hisF (BJ998_005554, A0A7W9KKP1)
  5-[(5-phospho-1-deoxy-D-ribulos-1-ylimino)methylamino]-1-(5-phospho-beta-D-ribosyl)imidazole-4-carboxamide + L-glutamine = D-erythro-1-(imidazol-4-yl)glycerol 3-phosphate + 5-amino-1-(5-phospho-beta-D-ribosyl)imidazole-4-carboxamide + L-glutamate + H(+) [RHEA:24793]
Step 5 of 9: imidazole glycerol-phosphate synthase (EC 4.3.2.10); glutaminase (EC 3.5.1.2). Genes: hisH (BJ998_005548, A0A7W9NIA2)
  5-[(5-phospho-1-deoxy-D-ribulos-1-ylimino)methylamino]-1-(5-phospho-beta-D-ribosyl)imidazole-4-carboxamide + L-glutamine = D-erythro-1-(imidazol-4-yl)glycerol 3-phosphate + 5-amino-1-(5-phospho-beta-D-ribosyl)imidazole-4-carboxamide + L-glutamate + H(+) [RHEA:24793]
  L-glutamine + H2O = L-glutamate + NH4(+) [RHEA:15889]
Step 6 of 9: imidazoleglycerol-phosphate dehydratase (EC 4.2.1.19). Genes: hisB (BJ998_005538, A0A7W9KKW8)
  D-erythro-1-(imidazol-4-yl)glycerol 3-phosphate = 3-(imidazol-4-yl)-2-oxopropyl phosphate + H2O [RHEA:11040]
Step 7 of 9: histidinol-phosphate transaminase (EC 2.6.1.9). Genes: hisC (BJ998_005537, A0A7W9KKQ6)
  L-histidinol phosphate + 2-oxoglutarate = 3-(imidazol-4-yl)-2-oxopropyl phosphate + L-glutamate [RHEA:23744]
Step 8 of 9: histidinol-phosphatase (EC 3.1.3.15). Genes: BJ998_004707 (A0A7W9NIN8)
  L-histidinol phosphate + H2O = L-histidinol + phosphate [RHEA:14465]
Step 9 of 9: histidinol dehydrogenase (EC 1.1.1.23). Genes: hisD (BJ998_005536, A0A7W9KKW9)
  L-histidinol + 2 NAD(+) + H2O = L-histidine + 2 NADH + 3 H(+) [RHEA:20641]

Not placed at a step:
Other members. Genes: BJ998_007132 (A0A7W9KNR0)
